A KEGG organism pathway
Organism: Borrelia hermsii DAH (Prokaryotes > Bacteria > Spirochaetota > Borrelia)
Genes are placed on KEGG's reference pathway by orthology. The organism may not use every step.

[Reactions]
* 3-Oxohexanoyl-CoA <=> Butanoyl-CoA + Acetyl-CoA. Acetyl-CoA + Butanoyl-CoA <=> CoA + 3-Oxohexanoyl-CoA (R01177, EC 2.3.1.9). Catalysed by acetyl-CoA C-acetyltransferase: BH0109.
* Acetoacetyl-CoA <=> Acetyl-CoA. 2 Acetyl-CoA <=> CoA + Acetoacetyl-CoA (R00238, EC 2.3.1.9). Catalysed by acetyl-CoA C-acetyltransferase: BH0109.
* Hexadecanoic acid <=> Palmitoyl-CoA. ATP + Hexadecanoic acid + CoA <=> AMP + Palmitoyl-CoA + Diphosphate (R01280, EC 6.2.1.3). Catalysed by long-chain-fatty-acid---CoA ligase: BH0593, BH0137.

The pathway described above: Fatty acid degradation - Borrelia hermsii DAH
KEGG pathway bhr00071
Class: Metabolism > Lipid metabolism

[Modules complete in this genome]
* beta-Oxidation, acyl-CoA synthesis (M00086)
